MapMan bin: Protein modification > acetylation > NatD-type N-terminal acetylase
Species: Arabidopsis thaliana
Database: MapMan bin assignment (Mercator4 X4, Ensembl Plants 39)
Identifier: 18.6.4
Parent bin: Protein modification > acetylation

Genes assigned to this bin (1):
- AT1G18335 (Acyl-CoA N-acyltransferases (NAT) superfamily protein)
